One subsystem of EMBL GEMs Commensalibacter intestini A911, a genome-scale metabolic model of Commensalibacter intestini A911: 11 reactions and 12 genes.
The model file names no subsystems; reactions are grouped by the subsystem or pathway that their identifiers have in BiGG, VMH, KEGG or MetaCyc, so a group may be only a fragment of its pathway.

1. Adenosylhomocysteinase, EC 3.3.1.1
   S-Adenosyl-L-homocysteine + H2O <=> Adenosine + L-Homocysteine  (cytosol)
   Genes: WP_008854426.1

2. Methionine synthase, EC 2.1.1.13
   5-Methyltetrahydrofolate + L-Homocysteine => H+ + L-Methionine + 5,6,7,8-Tetrahydrofolate  (cytosol)
   Genes: WP_008854255.1

3. Methionine adenosyltransferase, EC 2.5.1.6
   ATP + H2O + L-Methionine => S-Adenosyl-L-methionine + Phosphate + Diphosphate  (cytosol)
   Genes: WP_008854558.1

4. Methionine oxidation (spontaneous)
   Hydrogen peroxide + L-Methionine => H2O + L-Methionine Sulfoxide  (cytosol)
   Genes: none (spontaneous)

5. L-methionine-S-oxide reductase, EC 1.8.4.14
   L-Methionine Sulfoxide + Reduced thioredoxin => H2O + L-Methionine + Oxidized thioredoxin  (cytosol)
   Genes: WP_008853756.1 or (WP_008853020.1 and WP_008853756.1) or (WP_008853020.1 and WP_008854268.1) or (WP_008853429.1 and WP_008853756.1) or (WP_008853429.1 and WP_008854268.1)

6. Methionine oxidation 2 (spontaneous)
   Hydrogen peroxide + L-Methionine => H2O + L-methionine-R-sulfoxide  (cytosol)
   Genes: none (spontaneous)

7. L-methionine-R-sulfoxide reductase, EC 1.8.4.14
   L-methionine-R-sulfoxide + Reduced thioredoxin => H2O + L-Methionine + Oxidized thioredoxin  (cytosol)
   Genes: (WP_008853020.1 and WP_008853203.1) or (WP_008853203.1 and WP_008853429.1)

8. S-adenosylhomocysteine nucleosidase, EC 3.2.2.9
   S-Adenosyl-L-homocysteine + H2O => Adenine + S-Ribosyl-L-homocysteine  (cytosol)
   Genes: WP_008854780.1

9. Homoserine O trans acetylase, EC 2.3.1.31
   Acetyl-CoA + L-Homoserine <=> CoA + O Acetyl L homoserine  (cytosol)
   Genes: WP_008854512.1 or (WP_008854511.1 and WP_008854512.1)

10. Metb1, EC 2.5.1.48
   L-Cysteine + O Acetyl L homoserine => Acetate + L-Cystathionine + H+  (cytosol)

11. Cystathionine b-lyase, EC 4.4.1.8
   L-Cystathionine + H2O => L-Homocysteine + Ammonium + Pyruvate  (cytosol)
   Genes: WP_008853786.1

Subsystem: Methionine Metabolism